Glycogen biosynthesis in Draconibacterium halophilum

Class: Glycan biosynthesis. Proteins placed by automatic annotation (unreviewed entries).

Other members. Genes: glgB (G0Q07_15745, A0A6C0RGF5)
